Organism: Streptomyces cyaneochromogenes. Proteins placed by automatic annotation (unreviewed entries).

Member: enoyl-[acyl-carrier-protein] reductase (NADH) (EC 1.3.1.9). Genes: fabI (EJ357_10365, A0A3Q9EQH4)
  a 2,3-saturated acyl-[ACP] + NAD(+) = a (2E)-enoyl-[ACP] + NADH + H(+) [RHEA:10240]

Pathway: mycolic acid biosynthesis (lipid metabolism) in Streptomyces cyaneochromogenes.
